Path2Models BMID000000142260: Aflatoxin biosynthesis
Organism: Candidatus Nitrosopumilus koreensis AR1
1 reaction and 1 gene.
The model assigns no subsystems; reactions are grouped by the KEGG pathway of their KEGG reaction, so a group may be only a fragment of its pathway. Arrows are two-way because the pipeline did not curate directions.

reaction | equation | compartment | EC | gene rule | PMID
Acetyl-CoA:carbon-dioxide ligase (ADP-forming) | H(+) + malonyl-CoA(5-) + ADP + phosphate <-> acetyl-CoA(4-) + ATP + bicarbonate | intracellular | 6.4.1.2 | NKOR_RS01225 | -